Pathway: Thyroid hormone synthesis - Vulpes vulpes (red fox)
KEGG pathway vvp04918
Organism: Vulpes vulpes (red fox) (Eukaryotes > Animals > Mammals > Carnivora)
Derived from the reference map by orthology, which does not show that the pathway is active here.
Class: Organismal Systems > Endocrine system

## Interactions and regulation (reference wiring, genes placed by orthology)
  Key: -> activation, -| inhibition, => induced expression, =| repressed expression, --- binding, -+- dissociation, ..> indirect effect, -/- lost interaction, ... state change.
  TSHB/CGA -> TSHR
  TSHR -> GNAS/112932169 [GNAS]; 112922087 [GNAQ]
  112922087 [GNAQ] -> PLCB2 group (PLCB2, PLCB3, PLCB4, PLCB1)
  PLCB2 group -> Diacylglycerol; D-myo-Inositol 1,4,5-trisphosphate
  D-myo-Inositol 1,4,5-trisphosphate -> ITPR1/ITPR2/ITPR3
  Diacylglycerol -> PRKCA/PRKCB/PRKCG
  PRKCA/PRKCB/PRKCG -> PAX8; CREB1 group (CREB1, ATF2, ATF4, CREB3L2, CREB3L4, CREB3L1, CREB3, CREB3L3, CREB5, ATF6B)
  CREB1 group => TG
  PAX8 => TG
  GNAS/112932169 [GNAS] -> ADCY1 group (ADCY1, ADCY2, ADCY3, ADCY4, ADCY5, ADCY6, ADCY7, ADCY8, ADCY9)
  ADCY1 group -> 3',5'-Cyclic AMP
  3',5'-Cyclic AMP -> PRKACA/PRKACB
  PRKACA/PRKACB -> PAX8; CREB1 group
  ASGR2/112924815 [ASGR1] --- TG
  DUOXA2 -> DUOX2/DUOX1
  3-Iodo-L-tyrosine --- TG
  3,5-Diiodo-L-tyrosine --- TG
  Triiodothyronine --- TG
  Thyroxine --- TG
  LRP2 --- TG

## Genes
  GSR (112916300): glutathione reductase, mitochondrial [K00383; EC 1.8.1.7]
  TPO (112927779): thyroid peroxidase [K00431; EC 1.11.1.8]
  112907415: probable glutathione peroxidase 8 [K00432; EC 1.11.1.9]
  GPX5 (112910271): epididymal secretory glutathione peroxidase [K00432; EC 1.11.1.9]
  GPX6 (112910348): glutathione peroxidase 6-like [K00432; EC 1.11.1.9]
  GPX1 (112911511): glutathione peroxidase 1 [K00432; EC 1.11.1.9]
  GPX7 (112914713): glutathione peroxidase 7 isoform X1 [K00432; EC 1.11.1.9]
  GPX3 (112927146): glutathione peroxidase 3 [K00432; EC 1.11.1.9]
  GPX2 (112927171): glutathione peroxidase 2 [K00432; EC 1.11.1.9]
  GPX8 (112935110): probable glutathione peroxidase 8 isoform X1 [K00432; EC 1.11.1.9]
  FXYD2 (112920357): sodium/potassium-transporting ATPase subunit gamma isoform X1 [K01538]
  112910077: sodium/potassium-transporting ATPase subunit alpha-2 [K01539; EC 7.2.2.13]
  112910081: sodium/potassium-transporting ATPase subunit alpha-4 [K01539; EC 7.2.2.13]
  ATP1A1 (112916773): sodium/potassium-transporting ATPase subunit alpha-1 [K01539; EC 7.2.2.13]
  ATP1A3 (112931443): sodium/potassium-transporting ATPase subunit alpha-3 [K01539; EC 7.2.2.13]
  ATP1B1 (112923490): sodium/potassium-transporting ATPase subunit beta-1 [K01540]
  ATP1B2 (112924852): sodium/potassium-transporting ATPase subunit beta-2 [K01540]
  ATP1B4 (112934460): protein ATP1B4 isoform X1 [K01540]
  ATP1B3 (112934973): sodium/potassium-transporting ATPase subunit beta-3 [K01540]
  PRKCA (112920728): protein kinase C alpha type [K02677; EC 2.7.11.13]
  TSHR (112934899): thyrotropin receptor isoform X1 [K04249]
  PRKACA (112908063): cAMP-dependent protein kinase catalytic subunit alpha [K04345; EC 2.7.11.11]
  PRKACB (112924478): cAMP-dependent protein kinase catalytic subunit beta isoform X1 [K04345; EC 2.7.11.11]
  ATF4 (112934037): cyclic AMP-dependent transcription factor ATF-4 [K04374]
  ATF2 (112916383): cyclic AMP-dependent transcription factor ATF-2 isoform X1 [K04450]
  GNAS (112932168): guanine nucleotide-binding protein G(s) subunit alpha isoforms XLas isoform X1 [K04632]
  112932169: neuroendocrine secretory protein 55 [K04632]
  112922087: guanine nucleotide-binding protein G(q) subunit alpha [K04634]
  ITPR1 (112913302): inositol 1,4,5-trisphosphate receptor type 1 [K04958]
  ITPR2 (112917203): inositol 1,4,5-trisphosphate receptor type 2 [K04959]
  ITPR3 (112913900): inositol 1,4,5-trisphosphate receptor type 3 isoform X1 [K04960]
  TSHB (112916831): thyrotropin subunit beta [K05251]
  PLCB2 (112919942): 1-phosphatidylinositol 4,5-bisphosphate phosphodiesterase beta-2 isoform X1 [K05858; EC 3.1.4.11]
  PLCB3 (112924037): 1-phosphatidylinositol 4,5-bisphosphate phosphodiesterase beta-3 [K05858; EC 3.1.4.11]
  PLCB4 (112930053): 1-phosphatidylinositol 4,5-bisphosphate phosphodiesterase beta-4 isoform X1 [K05858; EC 3.1.4.11]
  PLCB1 (112930054): 1-phosphatidylinositol 4,5-bisphosphate phosphodiesterase beta-1 isoform X1 [K05858; EC 3.1.4.11]
  CREB1 (112922611): cyclic AMP-responsive element-binding protein 1 isoform X1 [K05870]
  LRP2 (112916569): low density lipoprotein-related protein 2 [K06233]
  ADCY1 (112911455): adenylate cyclase type 1 [K08041; EC 4.6.1.1]
  ADCY2 (112934273): adenylate cyclase type 2 [K08042; EC 4.6.1.1]
  ADCY3 (112908545): adenylate cyclase type 3 [K08043; EC 4.6.1.1]
  ADCY4 (112926558): adenylate cyclase type 4 isoform X1 [K08044; EC 4.6.1.1]
  ADCY5 (112913504): adenylate cyclase type 5 [K08045; EC 4.6.1.1]
  ADCY6 (112921089): adenylate cyclase type 6 [K08046; EC 4.6.1.1]
  ADCY7 (112929565): adenylate cyclase type 7 [K08047; EC 4.6.1.1]
  ADCY8 (112915982): adenylate cyclase type 8 isoform X1 [K08048; EC 4.6.1.1]
  ADCY9 (112923266): adenylate cyclase type 9 [K08049; EC 4.6.1.1]
  CANX (112932480): calnexin [K08054]
  CGA (112908403): glycoprotein hormones alpha chain [K08522]
  CREB5 (112915694): cyclic AMP-responsive element-binding protein 5 [K09047]
  CREB3L2 (112908881): cyclic AMP-responsive element-binding protein 3-like protein 2 [K09048]
  CREB3L4 (112918871): cyclic AMP-responsive element-binding protein 3-like protein 4 isoform X1 [K09048]
  CREB3L1 (112924095): cyclic AMP-responsive element-binding protein 3-like protein 1 [K09048]
  CREB3 (112930843): cyclic AMP-responsive element-binding protein 3 isoform X1 [K09048]
  CREB3L3 (112935546): cyclic AMP-responsive element-binding protein 3-like protein 3 [K09048]
  ATF6B (112913633): cyclic AMP-dependent transcription factor ATF-6 beta isoform X1 [K09049]
  PAX8 (112916651): paired box protein Pax-8 isoform X1 [K09293]
  NKX2-1 (112935348): homeobox protein Nkx-2.1 [K09342]
  FOXE1 (112930800): forkhead box protein E [K09398]
  HSP90B1 (112930659): endoplasmin [K09487]
  HSPA5 (112927875): endoplasmic reticulum chaperone BiP [K09490; EC 5.6.1.10]
  PDIA4 (112934852): protein disulfide-isomerase A4 [K09582; EC 5.3.4.1]
  112924815: asialoglycoprotein receptor 1-like [K10063]
  ASGR2 (112924813): asialoglycoprotein receptor 2 [K10064]
  TG (112915987): thyroglobulin [K10809]
  DUOX2 (112919876): dual oxidase 2 [K13411; EC 1.6.3.1, 1.11.1.-]
  DUOX1 (112919877): dual oxidase 1 [K13411; EC 1.6.3.1, 1.11.1.-]
  SLC5A5 (112913100): solute carrier family 5 (sodium/iodide cotransporter), member 5 [K14385]
  SLC26A4 (112908578): pendrin [K14702]
  ALB (112909242): serum albumin [K16141]
  IYD (112919440): iodotyrosine deiodinase 1 [K17231; EC 1.21.1.1]
  DUOXA2 (112920028): dual oxidase maturation factor 2 [K17232]
  PRKCB (112908300): protein kinase C beta type isoform X1 [K19662; EC 2.7.11.13]
  PRKCG (112909321): protein kinase C gamma type isoform X1 [K19663; EC 2.7.11.13]
  TTR (112918742): transthyretin [K20731]
  SERPINA7 (112932083): thyroxine-binding globulin [K20734]
